L-methionine biosynthesis via de novo pathway in Luteibacter anthropi

Class: Amino-acid biosynthesis. Proteins placed by automatic annotation (unreviewed entries).

Sub-pathway: L-homoserine from L-aspartate
Step 2 of 3: aspartate-semialdehyde dehydrogenase (EC 1.2.1.11). Genes: asd (HBF25_11475, A0A7X5ZIR5)
  L-aspartate 4-semialdehyde + phosphate + NADP(+) = 4-phospho-L-aspartate + NADPH + H(+) [RHEA:24284]
Step 3 of 3: homoserine dehydrogenase (EC 1.1.1.3). Genes: HBF25_16485 (A0A7X5UCX8), HBF25_09590 (A0A7X5ZIG1)
  L-homoserine + NAD(+) = L-aspartate 4-semialdehyde + NADH + H(+) [RHEA:15757]
  L-homoserine + NADP(+) = L-aspartate 4-semialdehyde + NADPH + H(+) [RHEA:15761]

Sub-pathway: L-methionine from L-homocysteine (MetH route)
Step 1 of 1: methionine synthase (EC 2.1.1.13). Genes: metH (HBF25_15460, A0A7X5UC45)
  (6S)-5-methyl-5,6,7,8-tetrahydrofolate + L-homocysteine = (6S)-5,6,7,8-tetrahydrofolate + L-methionine [RHEA:11172]

Not placed at a step:
Other members. Genes: HBF25_09035 (A0A7X5ZI54)
